# Arginine and proline metabolism - Venatoribacter cucullus
KEGG pathway vcw00330
Organism: Venatoribacter cucullus (Prokaryotes > Bacteria > other Gammaproteobacteria > Venatoribacter)
Derived from the reference map by orthology, which does not show that the pathway is active here.
Class: Metabolism > Amino acid metabolism

Proline biosynthesis, glutamate => proline (module M00015, complete in this genome):
(1) L-Glutamate => L-Glutamyl 5-phosphate. ATP + L-Glutamate <=> ADP + L-Glutamyl 5-phosphate (R00239, EC 2.7.2.11). Catalysed by glutamate 5-kinase: GJQ55_02390.
(2) L-Glutamyl 5-phosphate => L-Glutamate 5-semialdehyde. L-Glutamate 5-semialdehyde + Orthophosphate + NADP+ <=> L-Glutamyl 5-phosphate + NADPH + H+ (R03313, EC 1.2.1.41). Catalysed by glutamate-5-semialdehyde dehydrogenase: GJQ55_02280.
(3) L-Glutamate 5-semialdehyde <=> (S)-1-Pyrroline-5-carboxylate. L-Glutamate 5-semialdehyde <=> (S)-1-Pyrroline-5-carboxylate + H2O (R03314). Non-enzymatic.
(4) (S)-1-Pyrroline-5-carboxylate <=> L-Proline. L-Proline + NADP+ <=> (S)-1-Pyrroline-5-carboxylate + NADPH + H+ (R01251, EC 1.5.1.2). Catalysed by pyrroline-5-carboxylate reductase: GJQ55_00855.

Polyamine biosynthesis, arginine => agmatine => putrescine => spermidine (module M00133, partly present):
(1) L-Arginine => Agmatine. Reaction R00566. No gene is listed for this step.
(2) Agmatine => Putrescine. Reaction R01157. No gene is listed for this step.
(3) New starting compound: S-Adenosyl-L-methionine => S-Adenosylmethioninamine. S-Adenosyl-L-methionine + H+ <=> S-Adenosylmethioninamine + CO2 (R00178, EC 4.1.1.50). Catalysed by S-adenosylmethionine decarboxylase: speD (GJQ55_02735).
(4) S-Adenosylmethioninamine + Putrescine => Spermidine. S-Adenosylmethioninamine + Putrescine <=> 5'-Methylthioadenosine + Spermidine (R01920, EC 2.5.1.16). Catalysed by spermidine synthase: speE (GJQ55_12485).

Further reactions:
(S)-1-Pyrroline-5-carboxylate <=> L-Proline. L-Proline + NAD+ <=> (S)-1-Pyrroline-5-carboxylate + NADH + H+ (R01248, EC 1.5.1.2). Catalysed by pyrroline-5-carboxylate reductase: GJQ55_00855.
L-Ornithine => Putrescine. L-Ornithine <=> Putrescine + CO2 (R00670, EC 4.1.1.17). Catalysed by ornithine decarboxylase: GJQ55_10300.
L-1-Pyrroline-3-hydroxy-5-carboxylate => Hydroxyproline. Hydroxyproline + NAD+ <=> L-1-Pyrroline-3-hydroxy-5-carboxylate + NADH + H+ (R03291, EC 1.5.1.2). Catalysed by pyrroline-5-carboxylate reductase: GJQ55_00855.
L-1-Pyrroline-3-hydroxy-5-carboxylate => Hydroxyproline. Hydroxyproline + NADP+ <=> L-1-Pyrroline-3-hydroxy-5-carboxylate + NADPH + H+ (R03293, EC 1.5.1.2). Catalysed by pyrroline-5-carboxylate reductase: GJQ55_00855.
L-erythro-4-Hydroxyglutamate => (4R)-4-Hydroxy-2-oxoglutarate. L-erythro-4-Hydroxyglutamate + 2-Oxoglutarate <=> (4R)-4-Hydroxy-2-oxoglutarate + L-Glutamate (R05052, EC 2.6.1.1). Catalysed by aspartate aminotransferase: GJQ55_05005.

Modules complete in this genome:
Proline biosynthesis, glutamate => proline (M00015)
